A KEGG organism pathway
Organism: Crocosphaera subtropica (Prokaryotes > Bacteria > Cyanobacteriota > Crocosphaera)
The steps and any description are KEGG's general ones. This genome's genes are matched to them by orthology.

Reactions:
- di-trans,poly-cis-Undecaprenyl diphosphate => di-trans,poly-cis-Undecaprenyl phosphate. di-trans,poly-cis-Undecaprenyl diphosphate + H2O <=> di-trans,poly-cis-Undecaprenyl phosphate + Orthophosphate (R05627, EC 3.6.1.27). Catalysed by undecaprenyl-diphosphatase: bacA (cce_0440).
- UDP-N-acetyl-D-glucosamine + di-trans,poly-cis-Undecaprenyl phosphate => N-Acetyl-alpha-D-glucosaminyl-diphospho-ditrans,octacis-undecaprenol. UDP-N-acetyl-D-glucosamine + di-trans,poly-cis-Undecaprenyl phosphate <=> N-Acetyl-alpha-D-glucosaminyl-diphospho-ditrans,octacis-undecaprenol + UMP (R12859, EC 2.7.8.33). Catalysed by UDP-GlcNAc:undecaprenyl-phosphate/decaprenyl-phosphate GlcNAc-1-phosphate transferase: cce_1358.
- N-Acetyl-alpha-D-glucosaminyl-diphospho-ditrans,octacis-undecaprenol + UDP-N-acetyl-D-mannosamine => N-Acetyl-beta-D-mannosaminyl-(1->4)-N-acetyl-alpha-D-glucosaminyl-diphospho-ditrans,octacis-undecaprenol. UDP-N-acetyl-D-mannosamine + N-Acetyl-alpha-D-glucosaminyl-diphospho-ditrans,octacis-undecaprenol <=> N-Acetyl-beta-D-mannosaminyl-(1->4)-N-acetyl-alpha-D-glucosaminyl-diphospho-ditrans,octacis-undecaprenol + UDP (R06129, EC 2.4.1.187). Catalysed by N-acetylglucosaminyldiphosphoundecaprenol N-acetyl-beta-D-mannosaminyltransferase: rffM (cce_0374).

Other genes on the map:
- cce_1631: probable cell envelope-related transcriptional attenuator precursor [K01005; EC 2.7.8.-]
- cce_2205: hypothetical protein [K01005; EC 2.7.8.-]

The pathway described above: Teichoic acid biosynthesis - Crocosphaera subtropica
KEGG pathway cyt00552
Class: Metabolism > Glycan biosynthesis and metabolism
